# Protein modification > phosphorylation > TKL protein kinase superfamily > protein kinase (Extensin)

Organism: Pisum sativum
Source: MapMan bin assignment (PLAZA 5.0)

Genes assigned to this bin (8):
- Psat0s2317g0160
- Psat0s425g0120
- Psat0ss6702g0360
- Psat1g141200
- Psat3g053000
- Psat4g015160
- Psat5g252200
- Psat6g064120

Identifier: 18.4.1.18
Parent bin: Protein modification > phosphorylation > TKL protein kinase superfamily
